Organism: Microbispora bryophytorum. Proteins placed by automatic annotation (unreviewed entries).

Member: coproporphyrinogen III oxidase (coproporphyrin-forming) (EC 1.3.3.15). Genes: hemY (GCM10011574_47030, A0A8H9H5I7)
  coproporphyrinogen III + 3 O2 = coproporphyrin III + 3 H2O2 [RHEA:43436]
Member: coproporphyrin ferrochelatase (EC 4.99.1.9). Genes: hemH (GCM10011574_47690, A0A8H9LI74)
  Fe-coproporphyrin III + 2 H(+) = coproporphyrin III + Fe(2+) [RHEA:49572]

Pathway: protoheme biosynthesis (porphyrin-containing compound metabolism) in Microbispora bryophytorum.
